Adenosylcobalamin biosynthesis in Streptomyces violaceoruber

Class: Cofactor biosynthesis. Proteins placed by automatic annotation (unreviewed entries).

Sub-pathway: cob(II)yrinate a,c-diamide from precorrin-2 (aerobic route)
Step 9 of 10: hydrogenobyrinic acid a,c-diamide synthase (glutamine-hydrolyzing) (EC 6.3.5.9). Genes: cobB (B1H20_06280, A0A1V0U7F2)
  hydrogenobyrinate + 2 L-glutamine + 2 ATP + 2 H2O = hydrogenobyrinate a,c-diamide + 2 L-glutamate + 2 ADP + 2 phosphate + 2 H(+) [RHEA:12544]

Sub-pathway: cob(II)yrinate a,c-diamide from sirohydrochlorin (anaerobic route)
Step 6 of 10: cobalt-precorrin-5B (C(1))-methyltransferase (EC 2.1.1.195). Genes: cbiD (B1H20_18000, A0A1V0UDC2)
  Co-precorrin-5B + S-adenosyl-L-methionine = Co-precorrin-6A + S-adenosyl-L-homocysteine [RHEA:26285]

Sub-pathway: adenosylcobalamin from cob(II)yrinate a,c-diamide
Step 2 of 7: corrinoid adenosyltransferase (EC 2.5.1.17). Genes: B1H20_25270 (A0A1V0UGG7)
  2 cob(II)alamin + reduced [electron-transfer flavoprotein] + 2 ATP = 2 adenosylcob(III)alamin + 2 triphosphate + oxidized [electron-transfer flavoprotein] + 3 H(+) [RHEA:28671]
  2 cob(II)yrinate a,c diamide + reduced [electron-transfer flavoprotein] + 2 ATP = 2 adenosylcob(III)yrinate a,c-diamide + 2 triphosphate + oxidized [electron-transfer flavoprotein] + 3 H(+) [RHEA:11528]
Step 5 of 7: adenosylcobinamide-phosphate guanylyltransferase (EC 2.7.7.62); adenosylcobinamide kinase (EC 2.7.1.156). Genes: B1H20_07745 (A0A1V0U8P2)
  adenosylcob(III)inamide phosphate + GTP + H(+) = adenosylcob(III)inamide-GDP + diphosphate [RHEA:22712]
  adenosylcob(III)inamide + ATP = adenosylcob(III)inamide phosphate + ADP + H(+) [RHEA:15769]
  adenosylcob(III)inamide + GTP = adenosylcob(III)inamide phosphate + GDP + H(+) [RHEA:15765]
Step 7 of 7: adenosylcobinamide-GDP ribazoletransferase (EC 2.7.8.26). Genes: cobS (B1H20_07765, A0A1V0U7T7)
  alpha-ribazole 5'-phosphate + adenosylcob(III)inamide-GDP = adenosylcob(III)alamin 5'-phosphate + GMP + H(+) [RHEA:23560]
  alpha-ribazole + adenosylcob(III)inamide-GDP = adenosylcob(III)alamin + GMP + H(+) [RHEA:16049]

Not placed at a step:
Other members. Genes: B1H20_04715 (A0A1V0U744), cobD (B1H20_06260, A0A1V0U7F8), cobQ (B1H20_06265, A0A1V0U7S1), B1H20_17965 (A0A1V0UCT4), cobH (B1H20_18015, A0A1V0UCU4), B1H20_18005 (A0A1V0UD48), B1H20_17960 (A0A1V0UDL9), B1H20_18010 (A0A1V0UDN1)
